Migut.E00306 targets
Mimulus guttatus, PlantRegMap

Method: promoter motif matches that lie in conserved elements or pass the FunTFBS conservation filter

Targets with a functional binding site (FunTFBS) (5):
Migut.O00069, Migut.I00754, Migut.B01287, Migut.A01151, Migut.C00048

Targets with a motif in a conserved element (40):
Migut.A00286, Migut.A00358, Migut.A00464, Migut.B00846, Migut.B01512, Migut.D00323, Migut.D00324, Migut.D00734, Migut.D01248, Migut.D01829, Migut.D02041, Migut.E00218, Migut.E00650, Migut.E01447, Migut.E01714, Migut.F00753, Migut.F01688, Migut.G00020, Migut.G00038, Migut.G00039, Migut.H00348, Migut.H00580, Migut.H01716, Migut.H02204, Migut.I00931,
Migut.J00203, Migut.J00834, Migut.J01032, Migut.J01475, Migut.K00883, Migut.K00896, Migut.K01177, Migut.L00413, Migut.M01198, Migut.N00721, Migut.N00782, Migut.N01870, Migut.N03260, Migut.N03367, Migut.O00585
